Fatty acid beta-oxidation in Cryptococcus neoformans H99

Class: Lipid metabolism. Proteins placed by automatic annotation (unreviewed entries).

Other members. Genes: CNAG_01135 (J9VTH0), CNAG_05721 (J9VTW2)
